A KEGG organism pathway
Organism: Anolis sagrei ordinatus (Brown anole) (Eukaryotes > Animals > Reptiles > Squamata)
Derived from the reference map by orthology, which does not show that the pathway is active here.

Reaction sequence 1
1) Acyl-CoA + Acetyl-CoA => 3-Oxoacyl-CoA. Acyl-CoA + Acetyl-CoA <=> CoA + 3-Oxoacyl-CoA (R00391, EC 2.3.1.16). Catalysed by acetyl-CoA acyltransferase 2: ACAA2 (132766870); acetyl-CoA acyltransferase: HADHB (132761724).
2) 3-Oxoacyl-CoA <=> (3S)-3-Hydroxyacyl-CoA. (3S)-3-Hydroxyacyl-CoA + NAD+ <=> 3-Oxoacyl-CoA + NADH + H+ (R01778, EC 1.1.1.211, 1.1.1.35). Catalysed by 3-hydroxyacyl-CoA dehydrogenase: HADH (132776936); enoyl-CoA hydratase / long-chain 3-hydroxyacyl-CoA dehydrogenase: HADHA (132761723).
3) (3S)-3-Hydroxyacyl-CoA <=> trans-2,3-Dehydroacyl-CoA. (3S)-3-Hydroxyacyl-CoA <=> trans-2,3-Dehydroacyl-CoA + H2O (R02685, EC 4.2.1.17). Catalysed by enoyl-CoA hydratase: ECHS1 (132768789); enoyl-CoA hydratase / long-chain 3-hydroxyacyl-CoA dehydrogenase: HADHA.
4) trans-2,3-Dehydroacyl-CoA => Acyl-CoA. Acyl-CoA + NADP+ <=> trans-2,3-Dehydroacyl-CoA + NADPH + H+ (R07162, EC 1.3.1.38). Catalysed by mitochondrial enoyl-[acyl-carrier protein] reductase / trans-2-enoyl-CoA reductase: MECR (132780839).
5) From the substrate of step 1: Butanoyl-CoA + Acetyl-CoA => 3-Oxohexanoyl-CoA. Acetyl-CoA + Butanoyl-CoA <=> CoA + 3-Oxohexanoyl-CoA (R01177, EC 2.3.1.16). Catalysed by acetyl-CoA acyltransferase 2: ACAA2; acetyl-CoA acyltransferase: HADHB.
6) 3-Oxohexanoyl-CoA <=> (S)-Hydroxyhexanoyl-CoA. (S)-Hydroxyhexanoyl-CoA + NAD+ <=> 3-Oxohexanoyl-CoA + NADH + H+ (R04748, EC 1.1.1.211, 1.1.1.35). Catalysed by 3-hydroxyacyl-CoA dehydrogenase: HADH; enoyl-CoA hydratase / long-chain 3-hydroxyacyl-CoA dehydrogenase: HADHA.
7) (S)-Hydroxyhexanoyl-CoA <=> trans-Hex-2-enoyl-CoA. (S)-Hydroxyhexanoyl-CoA <=> trans-Hex-2-enoyl-CoA + H2O (R04749, EC 4.2.1.17). Catalysed by enoyl-CoA hydratase: ECHS1; enoyl-CoA hydratase / long-chain 3-hydroxyacyl-CoA dehydrogenase: HADHA.
8) trans-Hex-2-enoyl-CoA => Hexanoyl-CoA. trans-Hex-2-enoyl-CoA + NADPH + H+ <=> Hexanoyl-CoA + NADP+ (R06985, EC 1.3.1.38). Catalysed by mitochondrial enoyl-[acyl-carrier protein] reductase / trans-2-enoyl-CoA reductase: MECR.
9) Hexanoyl-CoA + Acetyl-CoA => 3-Oxooctanoyl-CoA. Hexanoyl-CoA + Acetyl-CoA <=> CoA + 3-Oxooctanoyl-CoA (R04747, EC 2.3.1.16). Catalysed by acetyl-CoA acyltransferase 2: ACAA2; acetyl-CoA acyltransferase: HADHB.
10) 3-Oxooctanoyl-CoA <=> (S)-3-Hydroxyoctanoyl-CoA. (S)-3-Hydroxyoctanoyl-CoA + NAD+ <=> 3-Oxooctanoyl-CoA + NADH + H+ (R04745, EC 1.1.1.211, 1.1.1.35). Catalysed by 3-hydroxyacyl-CoA dehydrogenase: HADH; enoyl-CoA hydratase / long-chain 3-hydroxyacyl-CoA dehydrogenase: HADHA.
11) (S)-3-Hydroxyoctanoyl-CoA <=> trans-Oct-2-enoyl-CoA. (S)-3-Hydroxyoctanoyl-CoA <=> trans-Oct-2-enoyl-CoA + H2O (R04746, EC 4.2.1.17). Catalysed by enoyl-CoA hydratase: ECHS1; enoyl-CoA hydratase / long-chain 3-hydroxyacyl-CoA dehydrogenase: HADHA.
12) trans-Oct-2-enoyl-CoA => Octanoyl-CoA. Octanoyl-CoA + NADP+ <=> trans-Oct-2-enoyl-CoA + NADPH + H+ (R03776, EC 1.3.1.38). Catalysed by mitochondrial enoyl-[acyl-carrier protein] reductase / trans-2-enoyl-CoA reductase: MECR.
13) Octanoyl-CoA + Acetyl-CoA => 3-Oxodecanoyl-CoA. Octanoyl-CoA + Acetyl-CoA <=> CoA + 3-Oxodecanoyl-CoA (R03778, EC 2.3.1.16). Catalysed by acetyl-CoA acyltransferase 2: ACAA2; acetyl-CoA acyltransferase: HADHB.
14) 3-Oxodecanoyl-CoA <=> (S)-Hydroxydecanoyl-CoA. (S)-Hydroxydecanoyl-CoA + NAD+ <=> 3-Oxodecanoyl-CoA + NADH + H+ (R04743, EC 1.1.1.211, 1.1.1.35). Catalysed by 3-hydroxyacyl-CoA dehydrogenase: HADH; enoyl-CoA hydratase / long-chain 3-hydroxyacyl-CoA dehydrogenase: HADHA.
15) (S)-Hydroxydecanoyl-CoA <=> trans-Dec-2-enoyl-CoA. (S)-Hydroxydecanoyl-CoA <=> trans-Dec-2-enoyl-CoA + H2O (R04744, EC 4.2.1.17). Catalysed by enoyl-CoA hydratase: ECHS1; enoyl-CoA hydratase / long-chain 3-hydroxyacyl-CoA dehydrogenase: HADHA.
16) trans-Dec-2-enoyl-CoA => Decanoyl-CoA. Decanoyl-CoA + NADP+ <=> trans-Dec-2-enoyl-CoA + NADPH + H+ (R04753, EC 1.3.1.38). Catalysed by mitochondrial enoyl-[acyl-carrier protein] reductase / trans-2-enoyl-CoA reductase: MECR.
17) Decanoyl-CoA + Acetyl-CoA => 3-Oxododecanoyl-CoA. Decanoyl-CoA + Acetyl-CoA <=> CoA + 3-Oxododecanoyl-CoA (R04742, EC 2.3.1.16). Catalysed by acetyl-CoA acyltransferase 2: ACAA2; acetyl-CoA acyltransferase: HADHB.
18) 3-Oxododecanoyl-CoA <=> (S)-3-Hydroxydodecanoyl-CoA. (S)-3-Hydroxydodecanoyl-CoA + NAD+ <=> 3-Oxododecanoyl-CoA + NADH + H+ (R04741, EC 1.1.1.211, 1.1.1.35). Catalysed by 3-hydroxyacyl-CoA dehydrogenase: HADH; enoyl-CoA hydratase / long-chain 3-hydroxyacyl-CoA dehydrogenase: HADHA.
19) (S)-3-Hydroxydodecanoyl-CoA <=> 2-trans-Dodecenoyl-CoA. (S)-3-Hydroxydodecanoyl-CoA <=> 2-trans-Dodecenoyl-CoA + H2O (R04170, EC 4.2.1.17). Catalysed by enoyl-CoA hydratase: ECHS1; enoyl-CoA hydratase / long-chain 3-hydroxyacyl-CoA dehydrogenase: HADHA.
20) 2-trans-Dodecenoyl-CoA => Lauroyl-CoA. Lauroyl-CoA + NADP+ <=> 2-trans-Dodecenoyl-CoA + NADPH + H+ (R03856, EC 1.3.1.38). Catalysed by mitochondrial enoyl-[acyl-carrier protein] reductase / trans-2-enoyl-CoA reductase: MECR.
21) Lauroyl-CoA + Acetyl-CoA => 3-Oxotetradecanoyl-CoA. Lauroyl-CoA + Acetyl-CoA <=> CoA + 3-Oxotetradecanoyl-CoA (R03858, EC 2.3.1.16). Catalysed by acetyl-CoA acyltransferase 2: ACAA2; acetyl-CoA acyltransferase: HADHB.
22) 3-Oxotetradecanoyl-CoA <=> (S)-3-Hydroxytetradecanoyl-CoA. (S)-3-Hydroxytetradecanoyl-CoA + NAD+ <=> 3-Oxotetradecanoyl-CoA + NADH (R04739, EC 1.1.1.211, 1.1.1.35). Catalysed by 3-hydroxyacyl-CoA dehydrogenase: HADH; enoyl-CoA hydratase / long-chain 3-hydroxyacyl-CoA dehydrogenase: HADHA.
23) (S)-3-Hydroxytetradecanoyl-CoA <=> trans-Tetradec-2-enoyl-CoA. (S)-3-Hydroxytetradecanoyl-CoA <=> trans-Tetradec-2-enoyl-CoA + H2O (R04740, EC 4.2.1.17). Catalysed by enoyl-CoA hydratase: ECHS1; enoyl-CoA hydratase / long-chain 3-hydroxyacyl-CoA dehydrogenase: HADHA.
24) trans-Tetradec-2-enoyl-CoA => Tetradecanoyl-CoA. Tetradecanoyl-CoA + NADP+ <=> trans-Tetradec-2-enoyl-CoA + NADPH + H+ (R03989, EC 1.3.1.38). Catalysed by mitochondrial enoyl-[acyl-carrier protein] reductase / trans-2-enoyl-CoA reductase: MECR.
25) Tetradecanoyl-CoA + Acetyl-CoA => 3-Oxopalmitoyl-CoA. Tetradecanoyl-CoA + Acetyl-CoA <=> CoA + 3-Oxopalmitoyl-CoA (R03991, EC 2.3.1.16). Catalysed by acetyl-CoA acyltransferase 2: ACAA2; acetyl-CoA acyltransferase: HADHB.
26) 3-Oxopalmitoyl-CoA <=> (S)-3-Hydroxyhexadecanoyl-CoA. (S)-3-Hydroxyhexadecanoyl-CoA + NAD+ <=> 3-Oxopalmitoyl-CoA + NADH + H+ (R04737, EC 1.1.1.211, 1.1.1.35). Catalysed by 3-hydroxyacyl-CoA dehydrogenase: HADH; enoyl-CoA hydratase / long-chain 3-hydroxyacyl-CoA dehydrogenase: HADHA.
27) (S)-3-Hydroxyhexadecanoyl-CoA <=> trans-Hexadec-2-enoyl-CoA. (S)-3-Hydroxyhexadecanoyl-CoA <=> trans-Hexadec-2-enoyl-CoA + H2O (R04738, EC 4.2.1.17). Catalysed by enoyl-CoA hydratase: ECHS1; enoyl-CoA hydratase / long-chain 3-hydroxyacyl-CoA dehydrogenase: HADHA.
28) trans-Hexadec-2-enoyl-CoA => Palmitoyl-CoA. Palmitoyl-CoA + NADP+ <=> trans-Hexadec-2-enoyl-CoA + NADPH + H+ (R01278, EC 1.3.1.38). Catalysed by mitochondrial enoyl-[acyl-carrier protein] reductase / trans-2-enoyl-CoA reductase: MECR.

Further reactions
Palmitoyl-CoA => Hexadecanoic acid. Palmitoyl-CoA + H2O <=> CoA + Hexadecanoic acid (R01274, EC 3.1.2.2, 3.1.2.22). Catalysed by acyl-coenzyme A thioesterase 1/2/4: 132766439, 132766826, 132766835; palmitoyl-protein thioesterase: PPT2 (132765263), PPT1 (132780816); acyl-coenzyme A thioesterase 7: ACOT7 (132764971).
Malonyl-CoA + Very-long-chain acyl-CoA => Very-long-chain 3-oxoacyl-CoA. Very-long-chain acyl-CoA + Malonyl-CoA <=> Very-long-chain 3-oxoacyl-CoA + CO2 + CoA (R10825, EC 2.3.1.199). Catalysed by elongation of very long chain fatty acids protein 6: ELOVL6 (132776916); elongation of very long chain fatty acids protein 2: ELOVL2 (132774590); elongation of very long chain fatty acids protein 5: ELOVL5 (132783183); elongation of very long chain fatty acids protein 1: ELOVL1 (132773813); elongation of very long chain fatty acids protein 4: ELOVL4 (132760756); elongation of very long chain fatty acids protein 7: ELOVL7 (132767009).
Very-long-chain 3-oxoacyl-CoA => Very-long-chain (3R)-3-hydroxyacyl-CoA. Very-long-chain (3R)-3-hydroxyacyl-CoA + NADP+ <=> Very-long-chain 3-oxoacyl-CoA + NADPH + H+ (R10826, EC 1.1.1.330). Catalysed by 17beta-estradiol 17-dehydrogenase / very-long-chain 3-oxoacyl-CoA reductase: 132768500, 132768505, HSD17B12 (132768522), 132780527.
Very-long-chain (3R)-3-hydroxyacyl-CoA => Very-long-chain trans-2,3-dehydroacyl-CoA. Very-long-chain (3R)-3-hydroxyacyl-CoA <=> Very-long-chain trans-2,3-dehydroacyl-CoA + H2O (R10827, EC 4.2.1.134). Catalysed by very-long-chain (3R)-3-hydroxyacyl-CoA dehydratase: HACD4 (132767440), HACD1 (132778891), HACD3 (132762527), HACD2 (132774612).
Very-long-chain trans-2,3-dehydroacyl-CoA => Long-chain acyl-CoA. Very-long-chain acyl-CoA + NADP+ <=> Very-long-chain trans-2,3-dehydroacyl-CoA + NADPH + H+ (R10828, EC 1.3.1.93). Catalysed by very-long-chain enoyl-CoA reductase: TECR (132768478), 132774157.
Long-chain acyl-CoA => Long-chain fatty acid. Long-chain acyl-CoA + H2O <=> Long-chain fatty acid + CoA (R09450, EC 3.1.2.2). Catalysed by acyl-coenzyme A thioesterase 1/2/4: 132766439, 132766826, 132766835; acyl-coenzyme A thioesterase THEM4: 132764213; acyl-coenzyme A thioesterase 7: ACOT7.

Compounds on the reference map, across all species
Acetyl-CoA; Acyl-CoA; Malonyl-CoA; Butanoyl-CoA; Palmitoyl-CoA; Fatty acid; Hexadecanoic acid; 3-Oxoacyl-CoA; 2,3-Dehydroacyl-CoA; Long-chain fatty acid; (3S)-3-Hydroxyacyl-CoA; trans-2,3-Dehydroacyl-CoA; Lauroyl-CoA; Octanoyl-CoA; Tetradecanoyl-CoA; Long-chain acyl-CoA; 2-trans-Dodecenoyl-CoA; (S)-3-Hydroxyhexadecanoyl-CoA; 3-Oxopalmitoyl-CoA; (S)-3-Hydroxytetradecanoyl-CoA; 3-Oxotetradecanoyl-CoA; (S)-3-Hydroxydodecanoyl-CoA; 3-Oxododecanoyl-CoA; (S)-Hydroxydecanoyl-CoA; 3-Oxodecanoyl-CoA; (S)-3-Hydroxyoctanoyl-CoA; 3-Oxooctanoyl-CoA; (S)-Hydroxyhexanoyl-CoA; 3-Oxohexanoyl-CoA; Hexanoyl-CoA; trans-Hex-2-enoyl-CoA; trans-Hexadec-2-enoyl-CoA; trans-Tetradec-2-enoyl-CoA; Decanoyl-CoA; trans-Dec-2-enoyl-CoA; trans-Oct-2-enoyl-CoA; Very-long-chain acyl-CoA; Very-long-chain 3-oxoacyl-CoA; Very-long-chain (3R)-3-hydroxyacyl-CoA; Very-long-chain trans-2,3-dehydroacyl-CoA

Name of this pathway: Fatty acid elongation - Anolis sagrei ordinatus (Brown anole)
KEGG pathway asao00062
Class: Metabolism > Lipid metabolism

Modules complete in this genome
Fatty acid elongation in endoplasmic reticulum (M00415)
Fatty acid elongation in mitochondria (M00085)

Related pathways
Fatty acid degradation
